Organism: Hypericibacter adhaerens R5959, genome GCF_008728835.1 (Alphaproteobacteria); 1 of 5 orthologous groups of one pathway present.

- Apt, Adenine/guanine phosphoribosyltransferases (COG0503; EC 2.4.2.7): FRZ61_RS02660 (WP_151114849.1, 159 aa), FRZ61_RS06415 (WP_151120719.1, 171 aa)
  AMP + diphosphate = 5-phospho-alpha-D-ribose 1-diphosphate + adenine
Not found in this genome: DeoD (COG0813), XapA (COG0005), HptA (COG0634), Hpt1 (COG2236)

Pathway or system: Purine salvage.
